Pectin degradation in Glycine soja

Class: Glycan metabolism. Proteins placed by automatic annotation (unreviewed entries).

Sub-pathway: 2-dehydro-3-deoxy-D-gluconate from pectin
Step 1 of 5: pectinesterase (EC 3.1.1.11). Genes: D0Y65_031118 (A0A0B2PLT3), D0Y65_023480 (A0A0B2PMZ8), D0Y65_023488 (A0A0B2PRS0), D0Y65_023070 (A0A0B2PYV3), D0Y65_007919 (A0A0B2Q2D6), D0Y65_007843 (A0A0B2QJL1), D0Y65_007845 (A0A0B2QKY5), D0Y65_051491 (A0A0B2QXI0), D0Y65_001153 (A0A0B2R209), D0Y65_016343 (A0A0B2R2F7), D0Y65_032965 (A0A0B2RDD8), D0Y65_005913 (A0A0B2RM47), D0Y65_005916 (A0A0B2RUX9), D0Y65_041304 (A0A0B2SF00), D0Y65_055289 (A0A445EYD5), D0Y65_055010 (A0A445F9K0), D0Y65_055011 (A0A445F9P0), D0Y65_050811 (A0A445FDK8), D0Y65_051904 (A0A445FII1), D0Y65_052156 (A0A445FJJ2), D0Y65_052157 (A0A445FJK9), D0Y65_052160 (A0A445FJL4), D0Y65_052158 (A0A445FJN4), D0Y65_052159 (A0A445FJS8), D0Y65_052239 (A0A445FJY0), D0Y65_052347 (A0A445FKF4), D0Y65_052348 (A0A445FKH0), D0Y65_052346 (A0A445FKI4), D0Y65_049642 (A0A445FXY8), D0Y65_044707 (A0A445G0Z6), D0Y65_044864 (A0A445G1V2), D0Y65_044862 (A0A445G1V4), D0Y65_044863 (A0A445G261), D0Y65_045798 (A0A445G6M9), D0Y65_042387 (A0A445GCR5), D0Y65_042388 (A0A445GCY3), D0Y65_042920 (A0A445GF77), D0Y65_043064 (A0A445GFX9), D0Y65_041307 (A0A445GVA4), D0Y65_041302 (A0A445GVF3), D0Y65_041732 (A0A445GWX4), D0Y65_041737 (A0A445GWY3), D0Y65_037431 (A0A445H0E7), D0Y65_035865 (A0A445HBY5), D0Y65_036405 (A0A445HEC9), D0Y65_036403 (A0A445HED0), D0Y65_036404 (A0A445HEN8), D0Y65_028848 (A0A445HWH7), D0Y65_025643 (A0A445IG61), D0Y65_025728 (A0A445IGP0), D0Y65_025726 (A0A445IGR6), D0Y65_026997 (A0A445IM17), D0Y65_026996 (A0A445IM25), D0Y65_027090 (A0A445IMK2), D0Y65_027129 (A0A445IMQ5), D0Y65_027130 (A0A445IMT6), D0Y65_023148 (A0A445IWM2), D0Y65_023483 (A0A445IY70), D0Y65_023478 (A0A445IYE2), D0Y65_023479 (A0A445IYG5), D0Y65_025061 (A0A445J555), D0Y65_025034 (A0A445J5A2), D0Y65_019487 (A0A445J993), D0Y65_019595 (A0A445J9T5), D0Y65_020588 (A0A445JET7), D0Y65_016678 (A0A445JR87), D0Y65_016691 (A0A445JRB3), D0Y65_016701 (A0A445JRC3), D0Y65_016677 (A0A445JRG5), D0Y65_016692 (A0A445JRK0), D0Y65_016894 (A0A445JSB2), D0Y65_016893 (A0A445JSC4), D0Y65_017668 (A0A445JVV0), D0Y65_018148 (A0A445JXX3), D0Y65_018881 (A0A445K102), D0Y65_014541 (A0A445K8W0), D0Y65_014762 (A0A445KA31), D0Y65_016342 (A0A445KH13), D0Y65_016383 (A0A445KH86), D0Y65_016384 (A0A445KH92), D0Y65_012739 (A0A445KQE3), D0Y65_013079 (A0A445KSC4), D0Y65_013183 (A0A445KSR9), D0Y65_009456 (A0A445KZ22), D0Y65_009454 (A0A445KZ26), D0Y65_010625 (A0A445L4D7), D0Y65_005915 (A0A445L6V9), D0Y65_005917 (A0A445L6W2), D0Y65_005914 (A0A445L7G1), D0Y65_007844 (A0A445LF65), D0Y65_008026 (A0A445LG62), D0Y65_002613 (A0A445LHW3), D0Y65_002612 (A0A445LHX2), D0Y65_002692 (A0A445LIC9), D0Y65_002693 (A0A445LID9), D0Y65_003364 (A0A445LLH7), D0Y65_005454 (A0A445LVV4), D0Y65_000070 (A0A445LX36), D0Y65_001466 (A0A445M2N1), D0Y65_001463 (A0A445M334), D0Y65_002181 (A0A445M693), D0Y65_002481 (A0A445M7X0)
  [(1->4)-alpha-D-galacturonosyl methyl ester](n) + n H2O = [(1->4)-alpha-D-galacturonosyl](n) + n methanol + n H(+) [RHEA:22380]

Not placed at a step:
Other members. Genes: D0Y65_000676 (A0A0B2P4C1), D0Y65_010030 (A0A0B2PI51), D0Y65_047183 (A0A0B2QR78), D0Y65_026867 (A0A0B2QSH1), D0Y65_047184 (A0A0B2QWV4), D0Y65_012000 (A0A0B2SN70), A0A3S8NV39, D0Y65_053448 (A0A445F1Y8), D0Y65_053799 (A0A445F3M0), D0Y65_055040 (A0A445F9N1), D0Y65_050204 (A0A445FB71), D0Y65_050258 (A0A445FBE9), D0Y65_050560 (A0A445FCM8), D0Y65_052288 (A0A445FK83), D0Y65_048793 (A0A445FU81), D0Y65_049583 (A0A445FY76), D0Y65_044539 (A0A445G0A7), D0Y65_045654 (A0A445G620), D0Y65_043689 (A0A445GII1), D0Y65_039541 (A0A445GLV9), D0Y65_040574 (A0A445GS60), D0Y65_040977 (A0A445GTV3), D0Y65_041308 (A0A445GV78), D0Y65_037377 (A0A445GZZ4), D0Y65_037375 (A0A445H017), D0Y65_037376 (A0A445H018), D0Y65_035903 (A0A445HC26), D0Y65_036388 (A0A445HE93), D0Y65_036595 (A0A445HFL0), D0Y65_036708 (A0A445HG61), D0Y65_036788 (A0A445HGG9), D0Y65_037114 (A0A445HHU1), D0Y65_037113 (A0A445HI87), D0Y65_029148 (A0A445HXW8), D0Y65_031117 (A0A445I6S0), D0Y65_025659 (A0A445IGC9), D0Y65_026009 (A0A445IID0), D0Y65_026830 (A0A445ILG6), D0Y65_027129 (A0A445IMP8), D0Y65_028338 (A0A445ITN2), D0Y65_022773 (A0A445IUY5), D0Y65_022794 (A0A445IV68), D0Y65_022795 (A0A445IVB2), D0Y65_023964 (A0A445J084), D0Y65_022071 (A0A445JM60), D0Y65_022637 (A0A445JPV4), D0Y65_014981 (A0A445KB69), D0Y65_015132 (A0A445KBY8), D0Y65_011262 (A0A445KJ21), D0Y65_011819 (A0A445KLP9), D0Y65_012740 (A0A445KQG1), D0Y65_009455 (A0A445KZ18), D0Y65_010201 (A0A445L2A0), D0Y65_007557 (A0A445LDG7), D0Y65_007968 (A0A445LFT2), D0Y65_002629 (A0A445LI18), D0Y65_002731 (A0A445LIE4), D0Y65_003726 (A0A445LNE4), D0Y65_005498 (A0A445LW14), D0Y65_005497 (A0A445LW18), D0Y65_000420 (A0A445LYS2), D0Y65_000698 (A0A445LZW7), D0Y65_000673 (A0A445LZY4), D0Y65_001883 (A0A445M4Y8)
